A KEGG organism pathway
Organism: Defluviicoccus sp. SSA4 (Prokaryotes > Bacteria > Alphaproteobacteria > Defluviicoccus)
Derived from the reference map by orthology, which does not show that the pathway is active here.

Reaction sequence 1:
1) Pyruvate => (S)-2-Acetolactate. (S)-2-Acetolactate + CO2 <=> 2 Pyruvate (R00226, EC 2.2.1.6). Catalysed by acetolactate synthase I/II/III large subunit: alsS (HWD60_09335), HWD60_17295; acetolactate synthase I/III small subunit: ilvN (HWD60_17300).
2) (S)-2-Acetolactate <=> 3-Hydroxy-3-methyl-2-oxobutanoic acid (R05071, EC 1.1.1.86). Catalysed by ketol-acid reductoisomerase: ilvC (HWD60_17305).
3) 3-Hydroxy-3-methyl-2-oxobutanoic acid <=> (R)-2,3-Dihydroxy-3-methylbutanoate. (R)-2,3-Dihydroxy-3-methylbutanoate + NADP+ <=> 3-Hydroxy-3-methyl-2-oxobutanoic acid + NADPH + H+ (R04440, EC 1.1.1.86). Catalysed by ketol-acid reductoisomerase: ilvC.
Alternative to steps 2-3: (S)-2-Acetolactate => (R)-2,3-Dihydroxy-3-methylbutanoate. (R)-2,3-Dihydroxy-3-methylbutanoate + NADP+ <=> (S)-2-Acetolactate + NADPH + H+ (R04439, EC 1.1.1.86). Catalysed by ketol-acid reductoisomerase: ilvC.
4) (R)-2,3-Dihydroxy-3-methylbutanoate => 3-Methyl-2-oxobutanoic acid. (R)-2,3-Dihydroxy-3-methylbutanoate <=> 3-Methyl-2-oxobutanoic acid + H2O (R04441, EC 4.2.1.9). Catalysed by dihydroxy-acid dehydratase: ilvD (HWD60_14710).
5) 3-Methyl-2-oxobutanoic acid => L-Valine. L-Valine + 2-Oxoglutarate <=> 3-Methyl-2-oxobutanoic acid + L-Glutamate (R01214, EC 2.6.1.42). Catalysed by branched-chain amino acid aminotransferase: HWD60_16915.
6) New starting compound: 2-Oxobutanoate => (S)-2-Aceto-2-hydroxybutanoate. Pyruvate + 2-Oxobutanoate <=> (S)-2-Aceto-2-hydroxybutanoate + CO2 (R08648, EC 2.2.1.6). Catalysed by acetolactate synthase I/II/III large subunit: alsS, HWD60_17295; acetolactate synthase I/III small subunit: ilvN.
7) (S)-2-Aceto-2-hydroxybutanoate <=> (R)-3-Hydroxy-3-methyl-2-oxopentanoate (R05069, EC 1.1.1.86). Catalysed by ketol-acid reductoisomerase: ilvC.
8) (R)-3-Hydroxy-3-methyl-2-oxopentanoate <=> (R)-2,3-Dihydroxy-3-methylpentanoate. (R)-2,3-Dihydroxy-3-methylpentanoate + NADP+ <=> (R)-3-Hydroxy-3-methyl-2-oxopentanoate + NADPH + H+ (R05068, EC 1.1.1.86). Catalysed by ketol-acid reductoisomerase: ilvC.
9) (R)-2,3-Dihydroxy-3-methylpentanoate => (S)-3-Methyl-2-oxopentanoic acid. (R)-2,3-Dihydroxy-3-methylpentanoate <=> (S)-3-Methyl-2-oxopentanoic acid + H2O (R05070, EC 4.2.1.9). Catalysed by dihydroxy-acid dehydratase: ilvD.
10) (S)-3-Methyl-2-oxopentanoic acid => L-Isoleucine. L-Isoleucine + 2-Oxoglutarate <=> (S)-3-Methyl-2-oxopentanoic acid + L-Glutamate (R02199, EC 2.6.1.42). Catalysed by branched-chain amino acid aminotransferase: HWD60_16915.

Reaction sequence 2:
1) 3-Methyl-2-oxobutanoic acid + Acetyl-CoA => alpha-Isopropylmalate. alpha-Isopropylmalate + CoA <=> Acetyl-CoA + 3-Methyl-2-oxobutanoic acid + H2O (R01213, EC 2.3.3.13). Catalysed by 2-isopropylmalate synthase: HWD60_03805, HWD60_11675.
2) alpha-Isopropylmalate <=> (2R,3S)-3-Isopropylmalate. alpha-Isopropylmalate <=> 2-Isopropylmaleate + H2O (R03968, EC 4.2.1.33). Catalysed by 3-isopropylmalate dehydratase: leuC (HWD60_07195). Then: (2R,3S)-3-Isopropylmalate <=> 2-Isopropylmaleate + H2O (R04001, EC 4.2.1.33). Catalysed by 3-isopropylmalate dehydratase: leuC.
3) (2R,3S)-3-Isopropylmalate => 4-Methyl-2-oxopentanoate. (2R,3S)-3-Isopropylmalate + NAD+ <=> (2S)-2-Isopropyl-3-oxosuccinate + NADH + H+ (R04426, EC 1.1.1.85). Catalysed by 3-isopropylmalate dehydrogenase: leuB (HWD60_07200). Then: 4-Methyl-2-oxopentanoate + CO2 <=> (2S)-2-Isopropyl-3-oxosuccinate (R01652). Non-enzymatic.

Further reactions:
D-erythro-3-Methylmalate => 2-Oxobutanoate. 2-Oxobutanoate + CO2 + NADH + H+ <=> D-erythro-3-Methylmalate + NAD+ (R00994, EC 1.1.1.85). Catalysed by 3-isopropylmalate dehydrogenase: leuB.
3-Methyl-2-oxobutanoic acid => L-Valine. L-Valine + H2O + NAD+ <=> 3-Methyl-2-oxobutanoic acid + Ammonia + NADH + H+ (R01434, EC 1.4.1.9). Catalysed by leucine dehydrogenase: HWD60_15325.
(S)-3-Methyl-2-oxopentanoic acid => L-Isoleucine. L-Isoleucine + NAD+ + H2O <=> (S)-3-Methyl-2-oxopentanoic acid + Ammonia + NADH + H+ (R02196, EC 1.4.1.9). Catalysed by leucine dehydrogenase: HWD60_15325.
L-Leucine <=> 4-Methyl-2-oxopentanoate. L-Leucine + H2O + NAD+ <=> 4-Methyl-2-oxopentanoate + Ammonia + NADH + H+ (R01088, EC 1.4.1.9). Catalysed by leucine dehydrogenase: HWD60_15325.
L-Leucine <=> 4-Methyl-2-oxopentanoate. L-Leucine + 2-Oxoglutarate <=> 4-Methyl-2-oxopentanoate + L-Glutamate (R01090, EC 2.6.1.42). Catalysed by branched-chain amino acid aminotransferase: HWD60_16915.

This pathway is Valine, leucine and isoleucine biosynthesis - Defluviicoccus sp. SSA4.
KEGG pathway dex00290
Class: Metabolism > Amino acid metabolism

Modules complete in this genome:
Valine/isoleucine biosynthesis, pyruvate => valine / 2-oxobutanoate => isoleucine (M00019)
Leucine biosynthesis, 2-oxoisovalerate => 2-oxoisocaproate (M00432)
